L-methionine biosynthesis via salvage pathway in Mycolicibacterium iranicum

Class: Amino-acid biosynthesis. Proteins placed by automatic annotation (unreviewed entries).

Sub-pathway: S-methyl-5-thio-alpha-D-ribose 1-phosphate from S-methyl-5'-thioadenosine (phosphorylase route)
Step 1 of 1: S-methyl-5'-thioadenosine phosphorylase (EC 2.4.2.28). Genes: mtnP (FHR72_000960, A0A839Q190)
  S-methyl-5'-thioadenosine + phosphate = 5-(methylsulfanyl)-alpha-D-ribose 1-phosphate + adenine [RHEA:11852]
